Amino sugar and nucleotide sugar metabolism - Acinetobacter chinensis
KEGG pathway achi00520
Organism: Acinetobacter chinensis (Prokaryotes > Bacteria > other Gammaproteobacteria > Acinetobacter)
Projected from a reference pathway through KEGG orthologs, so not all of it need apply to this organism.
Class: Metabolism > Glycan biosynthesis and metabolism

## UDP-MurNAc biosynthesis, anhMurNAc => UDP-MurNAc (module M00996, complete in this genome)
1) 1,6-Anhydro-N-acetyl-beta-muramate => N-Acetylmuramic acid 6-phosphate. ATP + 1,6-Anhydro-N-acetyl-beta-muramate + H2O <=> ADP + N-Acetylmuramic acid 6-phosphate (R12755, EC 2.7.1.170). Catalysed by anhydro-N-acetylmuramic acid kinase: CDG60_00805.
2) N-Acetylmuramic acid 6-phosphate => N-Acetylmuramate. N-Acetylmuramic acid 6-phosphate + H2O <=> N-Acetylmuramate + Orthophosphate (R11785, EC 3.1.3.105). Catalysed by N-acetyl-D-muramate 6-phosphate phosphatase: CDG60_00985.
3) N-Acetylmuramate => N-Acetylmuramic acid alpha-1-phosphate. N-Acetylmuramate + ATP <=> N-Acetylmuramic acid alpha-1-phosphate + ADP (R11024, EC 2.7.1.221). Catalysed by N-acetylmuramate 1-kinase: CDG60_10410.
4) N-Acetylmuramic acid alpha-1-phosphate => UDP-N-acetylmuramate. N-Acetylmuramic acid alpha-1-phosphate + UTP <=> UDP-N-acetylmuramate + Diphosphate (R11025, EC 2.7.7.99). Catalysed by N-acetyl-alpha-D-muramate 1-phosphate uridylyltransferase: CDG60_10405.

## UDP-GlcA/GalA biosynthesis, UDP-Glc => UDP-GlcA => UDP-GalA (module M00999, complete in this genome)
1) UDP-glucose => UDP-glucuronate. UDP-glucose + H2O + 2 NAD+ <=> UDP-glucuronate + 2 NADH + 2 H+ (R00286, EC 1.1.1.22). Catalysed by UDPglucose 6-dehydrogenase: CDG60_01140, CDG60_03770.
2) UDP-glucuronate <=> UDP-D-galacturonate (R01385, EC 5.1.3.6). Catalysed by UDP-glucuronate 4-epimerase: CDG60_03765.

## UDP-MurNAc biosynthesis, Fru-6P => UDP-MurNAc (module M00995, partly present)
1) D-Fructose 6-phosphate => D-Glucosamine 6-phosphate. L-Glutamine + D-Fructose 6-phosphate <=> L-Glutamate + D-Glucosamine 6-phosphate (R00768, EC 2.6.1.16). Catalysed by glutamine---fructose-6-phosphate transaminase (isomerizing): glmS (CDG60_01340).
2) D-Glucosamine 6-phosphate <=> alpha-D-Glucosamine 1-phosphate. alpha-D-Glucosamine 1-phosphate <=> D-Glucosamine 6-phosphate (R02060, EC 5.4.2.10). Catalysed by phosphoglucosamine mutase: CDG60_17315.
3) alpha-D-Glucosamine 1-phosphate => N-Acetyl-alpha-D-glucosamine 1-phosphate. Reaction R05332. No gene is listed for this step.
4) N-Acetyl-alpha-D-glucosamine 1-phosphate => UDP-N-acetyl-alpha-D-glucosamine. Reaction R00416. No gene is listed for this step.
5) UDP-N-acetyl-alpha-D-glucosamine => UDP-N-acetyl-3-(1-carboxyvinyl)-D-glucosamine. Phosphoenolpyruvate + UDP-N-acetyl-alpha-D-glucosamine <=> UDP-N-acetyl-3-(1-carboxyvinyl)-D-glucosamine + Orthophosphate (R00660, EC 2.5.1.7). Catalysed by UDP-N-acetylglucosamine 1-carboxyvinyltransferase: murA (CDG60_14810).
6) UDP-N-acetyl-3-(1-carboxyvinyl)-D-glucosamine => UDP-N-acetylmuramate. UDP-N-acetylmuramate + NAD+ <=> UDP-N-acetyl-3-(1-carboxyvinyl)-D-glucosamine + NADH + H+ (R03191, EC 1.3.1.98). Catalysed by UDP-N-acetylmuramate dehydrogenase: CDG60_10810. Alternatively: UDP-N-acetylmuramate + NADP+ <=> UDP-N-acetyl-3-(1-carboxyvinyl)-D-glucosamine + NADPH + H+ (R03192, EC 1.3.1.98). Catalysed by UDP-N-acetylmuramate dehydrogenase: CDG60_10810.

## UDP-Glc biosynthesis, Glc => UDP-Glc (module M00549, partly present)
1) alpha-D-Glucose => alpha-D-Glucose 6-phosphate. Reaction R01786 or R02189. No gene is listed for this step.
2) alpha-D-Glucose 6-phosphate <=> D-Glucose 1-phosphate. D-Glucose 1-phosphate <=> alpha-D-Glucose 6-phosphate (R00959, EC 5.4.2.2). Catalysed by phosphomannomutase / phosphoglucomutase: CDG60_04635.
3) D-Glucose 1-phosphate <=> UDP-glucose. UTP + D-Glucose 1-phosphate <=> Diphosphate + UDP-glucose (R00289, EC 2.7.7.9). Catalysed by UTP--glucose-1-phosphate uridylyltransferase: galU (CDG60_01135).

## Further reactions
D-Mannose 6-phosphate <=> D-Mannose 1-phosphate (R01818, EC 5.4.2.8). Catalysed by phosphomannomutase: CDG60_01155; phosphomannomutase / phosphoglucomutase: CDG60_04635.
UDP-glucose <=> UDP-alpha-D-galactose (R00291, EC 5.1.3.2). Catalysed by UDP-glucose 4-epimerase: galE (CDG60_01150), CDG60_09520.
UDP-N-acetyl-alpha-D-glucosamine <=> UDP-N-acetyl-D-mannosamine (R00420, EC 5.1.3.14). Catalysed by UDP-N-acetylglucosamine 2-epimerase (non-hydrolysing): CDG60_16220.
N-Acetyl-D-glucosamine => N-Acetyl-alpha-D-glucosamine 1-phosphate. N-Acetyl-D-glucosamine + ATP <=> N-Acetyl-alpha-D-glucosamine 1-phosphate + ADP (R08968, EC 2.7.1.162, 2.7.1.-). Catalysed by N-acetylmuramate 1-kinase: CDG60_10410.
Chitobiose => N-Acetyl-D-glucosamine. Chitobiose + H2O <=> 2 N-Acetyl-D-glucosamine (R00022, EC 3.2.1.52). Catalysed by beta-N-acetylhexosaminidase: CDG60_03390.
alpha-D-Glucose 6-phosphate <=> beta-D-Fructose 6-phosphate (R02740, EC 5.3.1.9). Catalysed by glucose-6-phosphate isomerase: CDG60_01145.
alpha-D-Glucose 6-phosphate <=> D-Fructose 6-phosphate (R13199, EC 5.3.1.9). Catalysed by glucose-6-phosphate isomerase: CDG60_01145.
D-Glucose 1-phosphate => dTDP-glucose. dTTP + D-Glucose 1-phosphate <=> Diphosphate + dTDP-glucose (R02328, EC 2.7.7.24). Catalysed by glucose-1-phosphate thymidylyltransferase: rfbA (CDG60_03805).

## Modules complete in this genome
UDP-GlcA/GalA biosynthesis, UDP-Glc => UDP-GlcA => UDP-GalA (M00999)
UDP-MurNAc biosynthesis, anhMurNAc => UDP-MurNAc (M00996)
